# Vitamin digestion and absorption - Athene cunicularia (burrowing owl)
KEGG pathway acun04977
Organism: Athene cunicularia (burrowing owl) (Eukaryotes > Animals > Birds > Strigiformes)
The steps and any description are KEGG's general ones. This genome's genes are matched to them by orthology.
Only part of this genome's gene assignments is listed here.
Class: Organismal Systems > Digestive system

Vitamins are a diverse and chemically unrelated group of organic substances that share a common feature of being essential for normal health and well-being. They catalyze numerous biochemical reactions. Because humans and other mammals cannot synthesize these compounds (except for some synthesis of niacin), they must obtain them from exogenous sources via intestinal absorption. Vitamins are classified based on their solubility in water or fat. Most of the water-soluble vitamins are transported across the small intestinal membrane by carrier-mediated mechanisms, but vitamin B12, cobalamin, is transported by a receptor-mediated mechanism. Intestinal absorption of fat-soluble vitamins requires all of the processes needed for fat absorption. After digestion, these vitamins and the products of pancreatic hydrolysis of triglycerides (TG) are emulsified by bile salts to form mixed micelles which are taken up by intestinal enterocytes and incorporated into chylomicrons (CM). CM are then secreted into the lymphatic system, and finally moves into the plasma.

Interactions and regulation (reference wiring, genes placed by orthology)
* CUBN binds AMN.
* Cyanocobalamin/Methylcobalamin/Cobamide coenzyme binds the complex of CBLIF + CUBN.
* CBLIF binds Cyanocobalamin/Methylcobalamin/Cobamide coenzyme.
* CBLIF dissociates from Cyanocobalamin/Methylcobalamin/Cobamide coenzyme.
* Cyanocobalamin/Methylcobalamin/Cobamide coenzyme binds MMACHC.
* TCN2 binds Cyanocobalamin/Methylcobalamin/Cobamide coenzyme.
* Retinol binds RBP2.

Genes
* BTD (113476796): biotinidase [K01435; EC 3.5.1.12]
* ABCC1 (113485691): ATP-binding cassette, subfamily C (CFTR/MRP), member 1 [K05665; EC 7.6.2.3]
* ABCD4 (113480758): ATP-binding cassette sub-family D member 4 isoform X1 [K05678; EC 7.6.2.8]
* SCARB1 (113486232): scavenger receptor class B member 1 [K13885]
* 113481548: pancreatic triacylglycerol lipase [K14073; EC 3.1.1.3]
* APOB (113478590): apolipoprotein B [K14462]
* 113476470: glutamate carboxypeptidase 2-like [K14592; EC 3.4.17.21]
* SLC19A1 (113482240): solute carrier family 19 (folate transporter), member 1 [K14609]
* SLC19A2 (113476031): solute carrier family 19 (thiamine transporter), member 2/3 [K14610]
* 113483237: solute carrier family 19 (thiamine transporter), member 2/3 [K14610]
* 113483238: solute carrier family 19 (thiamine transporter), member 2/3 [K14610]
* 113475890: solute carrier family 23 (nucleobase transporter), member 1 [K14611]
* SLC23A1 (113485201): solute carrier family 23 (nucleobase transporter), member 1 [K14611]
* SLC46A1 (113487322): MFS transporter, PCFT/HCP family, solute carrier family 46 (folate transporter), member 1 [K14613]
* CBLIF (113481065): gastric intrinsic factor [K14615]
* CUBN (113477286): cubilin [K14616]
* LMBRD1 (113478304): probable lysosomal cobalamin transporter [K14617]
* MMACHC (113482722): cyanocobalamin reductase (cyanide-eliminating) / alkylcobalamin dealkylase [K14618; EC 1.16.1.6, 2.5.1.151]
* TCN2 (113486168): transcobalamin-2 [K14619]
* PLB1 (113477931): phospholipase B1, membrane-associated [K14621; EC 3.1.1.4, 3.1.1.5]
* RBP2 (113483341): retinol binding protein 2 [K14622]
* AMN (113480792): protein amnionless [K18259]
